L-tryptophan biosynthesis in Roseimaritima ulvae

Class: Amino-acid biosynthesis. Proteins placed by automatic annotation (unreviewed entries).

Sub-pathway: L-tryptophan from chorismate
Step 2 of 5: anthranilate phosphoribosyltransferase (EC 2.4.2.18). Genes: trpD (UC8_33720, A0A5B9QTW1)
  N-(5-phospho-beta-D-ribosyl)anthranilate + diphosphate = 5-phospho-alpha-D-ribose 1-diphosphate + anthranilate [RHEA:11768]
Step 3 of 5: phosphoribosylanthranilate isomerase (EC 5.3.1.24). Genes: trpF (UC8_23800, A0A5B9QRQ3)
  N-(5-phospho-beta-D-ribosyl)anthranilate = 1-(2-carboxyphenylamino)-1-deoxy-D-ribulose 5-phosphate [RHEA:21540]
Step 4 of 5: indole-3-glycerol-phosphate synthase (EC 4.1.1.48). Genes: trpC (UC8_17110, A0A5B9R0A8)
  1-(2-carboxyphenylamino)-1-deoxy-D-ribulose 5-phosphate + H(+) = (1S,2R)-1-C-(indol-3-yl)glycerol 3-phosphate + CO2 + H2O [RHEA:23476]
Step 5 of 5: tryptophan synthase (EC 4.2.1.20). Genes: trpA (UC8_42480, A0A5B9QT69), trpB (UC8_48890, A0A5B9QUW7)
  (1S,2R)-1-C-(indol-3-yl)glycerol 3-phosphate + L-serine = D-glyceraldehyde 3-phosphate + L-tryptophan + H2O [RHEA:10532]
